A KEGG organism pathway
Organism: Lottia gigantea (owl limpet) (Eukaryotes > Animals > other Protostomes > Mollusks)
Genes are placed on KEGG's reference pathway by orthology. The organism may not use every step.

Interactions and regulation (reference wiring, genes placed by orthology)
  LOTGIDRAFT_138283 [NRCAM]/LOTGIDRAFT_174928 [NRCAM] binds LOTGIDRAFT_138283 [NRCAM]/LOTGIDRAFT_174928 [NRCAM].
  LOTGIDRAFT_138283 [NRCAM]/LOTGIDRAFT_174928 [NRCAM] activates LOTGIDRAFT_105554 [PLXNA]/LOTGIDRAFT_168803 [PLXNA]/LOTGIDRAFT_168805 [PLXNA] and LOTGIDRAFT_235987 [ANK2].
  LOTGIDRAFT_235987 [ANK2] binds LOTGIDRAFT_127458 [SPTBN1_4_5]/LOTGIDRAFT_139452 [SPTBN1_4_5]/LOTGIDRAFT_202396 [SPTAN].
  LOTGIDRAFT_120690 [PTK2] activates LOTGIDRAFT_207647 [SRC]/LOTGIDRAFT_213681 [SRC].
  LOTGIDRAFT_207647 [SRC]/LOTGIDRAFT_213681 [SRC] activates LOTGIDRAFT_108011 [RHOA] group (LOTGIDRAFT_108011 [RHOA], LOTGIDRAFT_170072 [RHOA], LOTGIDRAFT_205687 [RHOA], LOTGIDRAFT_207113 [RHOA], LOTGIDRAFT_233776 [RHOA]).
  LOTGIDRAFT_201560 [NTN1] binds LOTGIDRAFT_197315 [UNC5].
  LOTGIDRAFT_207647 [SRC]/LOTGIDRAFT_213681 [SRC] activates LOTGIDRAFT_197315 [UNC5] by phosphorylation.
  LOTGIDRAFT_120690 [PTK2] activates LOTGIDRAFT_197315 [UNC5] by phosphorylation.
  LOTGIDRAFT_234838 [PLCG1] activates D-myo-Inositol 1,4,5-trisphosphate.
  LOTGIDRAFT_210615 [AF6] activates LOTGIDRAFT_226838 [RAP1A].
  LOTGIDRAFT_107273 [RAPGEF2] activates LOTGIDRAFT_226838 [RAP1A].
  LOTGIDRAFT_141691 [SRGAP] inhibits LOTGIDRAFT_118856 [CDC42]/LOTGIDRAFT_199128 [CDC42]/LOTGIDRAFT_238030 [CDC42] and LOTGIDRAFT_108011 [RHOA] group.
  LOTGIDRAFT_141691 [SRGAP] inhibits LOTGIDRAFT_124501 [MYL12] group (LOTGIDRAFT_124501 [MYL12], LOTGIDRAFT_164867 [MYL12], LOTGIDRAFT_190618 [MYL12], LOTGIDRAFT_230842 [MYL12], LOTGIDRAFT_215828 [MYL6]).
  LOTGIDRAFT_185982 [GSK3B] inhibits LOTGIDRAFT_205205 [CTNNB1] by phosphorylation.
  The complex of LOTGIDRAFT_169157 [WASL] + LOTGIDRAFT_163457 [PAK4] activates LOTGIDRAFT_193218 [ACTB_G1] group (LOTGIDRAFT_193218 [ACTB_G1], LOTGIDRAFT_202971 [ACTB_G1], LOTGIDRAFT_204036 [ACTB_G1], LOTGIDRAFT_205506 [ACTB_G1], LOTGIDRAFT_208208 [ACTB_G1], LOTGIDRAFT_215510 [ACTB_G1], LOTGIDRAFT_227913 [ACTB_G1], LOTGIDRAFT_232973 [ACTB_G1]).
  LOTGIDRAFT_187724 [PXN] inhibits LOTGIDRAFT_231498 [ARF6].
  LOTGIDRAFT_231498 [ARF6] activates LOTGIDRAFT_187185 [RAC1]/LOTGIDRAFT_230301 [RAC1].
  LOTGIDRAFT_128794 [PTPRF] binds LOTGIDRAFT_128794 [PTPRF].
  LOTGIDRAFT_128794 [PTPRF] activates LOTGIDRAFT_232969 [CASK].
  LOTGIDRAFT_171177 [KIRREL] binds LOTGIDRAFT_171177 [KIRREL].
  LOTGIDRAFT_171177 [KIRREL] activates LOTGIDRAFT_106309 [CD2AP], LOTGIDRAFT_234130 [TJP1], LOTGIDRAFT_130110 [NCK2], the complex of LOTGIDRAFT_158981 [PARD6] + LOTGIDRAFT_124219 [PRKCI] and LOTGIDRAFT_232969 [CASK].
  LOTGIDRAFT_130110 [NCK2] indirectly activates LOTGIDRAFT_169157 [WASL].
  LOTGIDRAFT_169157 [WASL] indirectly activates LOTGIDRAFT_172988 [ARPC5] group (LOTGIDRAFT_172988 [ARPC5], LOTGIDRAFT_204359 [ARPC4], LOTGIDRAFT_196504 [ARPC3], LOTGIDRAFT_167800 [ARPC1A_B], LOTGIDRAFT_193923 [ACTR3], LOTGIDRAFT_218116 [ACTR2], LOTGIDRAFT_220774 [ARPC2]).
  LOTGIDRAFT_172988 [ARPC5] group activates LOTGIDRAFT_193218 [ACTB_G1] group.
  LOTGIDRAFT_170072 [RHOA] group (LOTGIDRAFT_108011 [RHOA], LOTGIDRAFT_170072 [RHOA], LOTGIDRAFT_205687 [RHOA], LOTGIDRAFT_207113 [RHOA], LOTGIDRAFT_233776 [RHOA], LOTGIDRAFT_187185 [RAC1], LOTGIDRAFT_230301 [RAC1]) indirectly activates LOTGIDRAFT_120690 [PTK2], LOTGIDRAFT_187724 [PXN] and LOTGIDRAFT_235177 [MYLK].
  LOTGIDRAFT_170072 [RHOA] group activates LOTGIDRAFT_189716 [ACTN1_4].
  LOTGIDRAFT_189716 [ACTN1_4] binds LOTGIDRAFT_193218 [ACTB_G1] group.
  LOTGIDRAFT_210615 [AF6] activates LOTGIDRAFT_158523 [SSX2IP], LOTGIDRAFT_189716 [ACTN1_4], LOTGIDRAFT_102378 [VCL] and LOTGIDRAFT_118856 [CDC42]/LOTGIDRAFT_199128 [CDC42]/LOTGIDRAFT_238030 [CDC42].
  LOTGIDRAFT_158523 [SSX2IP] activates LOTGIDRAFT_193218 [ACTB_G1] group.
  LOTGIDRAFT_189716 [ACTN1_4] activates LOTGIDRAFT_193218 [ACTB_G1] group.
  LOTGIDRAFT_118856 [CDC42]/LOTGIDRAFT_199128 [CDC42]/LOTGIDRAFT_238030 [CDC42] indirectly activates LOTGIDRAFT_216980 [IQGAP1].
  LOTGIDRAFT_226838 [RAP1A] indirectly activates LOTGIDRAFT_216980 [IQGAP1].
  LOTGIDRAFT_102378 [VCL] activates LOTGIDRAFT_193218 [ACTB_G1] group.
  LOTGIDRAFT_232969 [CASK] indirectly activates LOTGIDRAFT_193218 [ACTB_G1] group.
  LOTGIDRAFT_193889 [MPP6] indirectly activates LOTGIDRAFT_193218 [ACTB_G1] group.
  LOTGIDRAFT_234838 [PLCG1] indirectly activates Calcium cation.
  LOTGIDRAFT_234838 [PLCG1] indirectly activates LOTGIDRAFT_231535 [ERK].
  LOTGIDRAFT_196407 [GRB2] indirectly activates LOTGIDRAFT_230612 [PIK3R1_2_3]/LOTGIDRAFT_179045 [PIK3CA_B_D]/LOTGIDRAFT_205708 [PIK3CA_B_D].
  LOTGIDRAFT_159983 [VAV] indirectly activates LOTGIDRAFT_234838 [PLCG1].
  LOTGIDRAFT_230612 [PIK3R1_2_3]/LOTGIDRAFT_179045 [PIK3CA_B_D]/LOTGIDRAFT_205708 [PIK3CA_B_D] indirectly activates LOTGIDRAFT_111786 [PDPK1].

Genes
  LOTGIDRAFT_138283: hypothetical protein [K06756]
  LOTGIDRAFT_174928: hypothetical protein [K06756]
  LOTGIDRAFT_235987: hypothetical protein [K09255]
  LOTGIDRAFT_202396: hypothetical protein [K06114]
  LOTGIDRAFT_127458: hypothetical protein [K06115]
  LOTGIDRAFT_139452: hypothetical protein [K06115]
  LOTGIDRAFT_193218: hypothetical protein [K05692]
  LOTGIDRAFT_202971: hypothetical protein [K05692]
  LOTGIDRAFT_204036: hypothetical protein [K05692]
  LOTGIDRAFT_205506: hypothetical protein [K05692]
  LOTGIDRAFT_208208: hypothetical protein [K05692]
  LOTGIDRAFT_215510: hypothetical protein [K05692]
  LOTGIDRAFT_227913: hypothetical protein [K05692]
  LOTGIDRAFT_232973: hypothetical protein [K05692]
  LOTGIDRAFT_105554: hypothetical protein [K06820]
  LOTGIDRAFT_168803: hypothetical protein [K06820]
  LOTGIDRAFT_168805: hypothetical protein [K06820]
  LOTGIDRAFT_112928: hypothetical protein [K07374]
  LOTGIDRAFT_157592: hypothetical protein [K07374]
  LOTGIDRAFT_158752: hypothetical protein [K07374]
  LOTGIDRAFT_179477: hypothetical protein [K07374]
  LOTGIDRAFT_181858: hypothetical protein [K07374]
  LOTGIDRAFT_184309: hypothetical protein [K07374]
  LOTGIDRAFT_185446: hypothetical protein [K07374]
  LOTGIDRAFT_186561: hypothetical protein [K07374]
  LOTGIDRAFT_187046: hypothetical protein [K07374]
  LOTGIDRAFT_191841: hypothetical protein [K07374]
  LOTGIDRAFT_198277: hypothetical protein [K07374]
  LOTGIDRAFT_198301: hypothetical protein [K07374]
  LOTGIDRAFT_200360: hypothetical protein [K07374]
  LOTGIDRAFT_200382: hypothetical protein [K07374]
  LOTGIDRAFT_201713: hypothetical protein [K07374]
  LOTGIDRAFT_201826: hypothetical protein [K07374]
  LOTGIDRAFT_203508: hypothetical protein [K07374]
  LOTGIDRAFT_203528: hypothetical protein [K07374]
  LOTGIDRAFT_203680: hypothetical protein [K07374]
  LOTGIDRAFT_204198: hypothetical protein [K07374]
  LOTGIDRAFT_204537: hypothetical protein [K07374]
  LOTGIDRAFT_205458: hypothetical protein [K07374]
  LOTGIDRAFT_205487: hypothetical protein [K07374]
  LOTGIDRAFT_205491: hypothetical protein [K07374]
  LOTGIDRAFT_205513: hypothetical protein [K07374]
  LOTGIDRAFT_206001: hypothetical protein [K07374]
  LOTGIDRAFT_207089: hypothetical protein [K07374]
  LOTGIDRAFT_211667: hypothetical protein [K07374]
  LOTGIDRAFT_213170: hypothetical protein [K07374]
  LOTGIDRAFT_213577: hypothetical protein [K07374]
  LOTGIDRAFT_221490: hypothetical protein [K07374]
  LOTGIDRAFT_222738: hypothetical protein [K07374]
  LOTGIDRAFT_223539: hypothetical protein [K07374]
  LOTGIDRAFT_223558: hypothetical protein [K07374]
  LOTGIDRAFT_224109: hypothetical protein [K07374]
  LOTGIDRAFT_227593: hypothetical protein [K07374]
  LOTGIDRAFT_230149: hypothetical protein [K07374]
  LOTGIDRAFT_230154: hypothetical protein [K07374]
  LOTGIDRAFT_230898: hypothetical protein [K07374]
  LOTGIDRAFT_230950: hypothetical protein [K07374]
  LOTGIDRAFT_231838: hypothetical protein [K07374]
  LOTGIDRAFT_233666: hypothetical protein [K07374]
  LOTGIDRAFT_236629: hypothetical protein [K07374]
  LOTGIDRAFT_237161: hypothetical protein [K07374]
  LOTGIDRAFT_238850: hypothetical protein [K07374]
  LOTGIDRAFT_249378: hypothetical protein [K07374]
  LOTGIDRAFT_146462: hypothetical protein [K07375]
  LOTGIDRAFT_147032: hypothetical protein [K07375]
  LOTGIDRAFT_176794: hypothetical protein [K07375]
  LOTGIDRAFT_178018: hypothetical protein [K07375]
  LOTGIDRAFT_182307: hypothetical protein [K07375]
  LOTGIDRAFT_182889: hypothetical protein [K07375]
  LOTGIDRAFT_186501: hypothetical protein [K07375]
  LOTGIDRAFT_190168: hypothetical protein [K07375]
  LOTGIDRAFT_193371: hypothetical protein [K07375]
  LOTGIDRAFT_195948: hypothetical protein [K07375]
  LOTGIDRAFT_195970: hypothetical protein [K07375]
  LOTGIDRAFT_197703: hypothetical protein [K07375]
  LOTGIDRAFT_201398: hypothetical protein [K07375]
  LOTGIDRAFT_202077: hypothetical protein [K07375]
  LOTGIDRAFT_203506: hypothetical protein [K07375]
  LOTGIDRAFT_203547: hypothetical protein [K07375]
  LOTGIDRAFT_203824: hypothetical protein [K07375]
  LOTGIDRAFT_203866: hypothetical protein [K07375]
  LOTGIDRAFT_204297: hypothetical protein [K07375]
  LOTGIDRAFT_205056: hypothetical protein [K07375]
  LOTGIDRAFT_206161: hypothetical protein [K07375]
  LOTGIDRAFT_207064: hypothetical protein [K07375]
  LOTGIDRAFT_213129: hypothetical protein [K07375]
  LOTGIDRAFT_213227: hypothetical protein [K07375]
  LOTGIDRAFT_217729: hypothetical protein [K07375]
  LOTGIDRAFT_218820: hypothetical protein [K07375]
  LOTGIDRAFT_218926: hypothetical protein [K07375]
  LOTGIDRAFT_220547: hypothetical protein [K07375]
  LOTGIDRAFT_223026: hypothetical protein [K07375]
  LOTGIDRAFT_223043: hypothetical protein [K07375]
  LOTGIDRAFT_223078: hypothetical protein [K07375]
  LOTGIDRAFT_228939: hypothetical protein [K07375]
  LOTGIDRAFT_230936: hypothetical protein [K07375]
  LOTGIDRAFT_233643: hypothetical protein [K07375]
  LOTGIDRAFT_238998: hypothetical protein [K07375]
  LOTGIDRAFT_239523: hypothetical protein [K07375]
  LOTGIDRAFT_239680: hypothetical protein [K07375]
  LOTGIDRAFT_249377: hypothetical protein [K07375]
  LOTGIDRAFT_230852: hypothetical protein [K06491]
  LOTGIDRAFT_204381: hypothetical protein [K04520]
  LOTGIDRAFT_118711: hypothetical protein [K07380]
  LOTGIDRAFT_133730: hypothetical protein [K04874]
  LOTGIDRAFT_142181: hypothetical protein [K10418]
  LOTGIDRAFT_203845: hypothetical protein [K10418]
  LOTGIDRAFT_206820: hypothetical protein [K10418]
  LOTGIDRAFT_218332: hypothetical protein [K10418]
  LOTGIDRAFT_218336: hypothetical protein [K10418]
  LOTGIDRAFT_218759: hypothetical protein [K10418]
  LOTGIDRAFT_234245: hypothetical protein [K10418]
  LOTGIDRAFT_201560: hypothetical protein [K06843]
  LOTGIDRAFT_120690: hypothetical protein [K05725; EC 2.7.10.2]
  LOTGIDRAFT_207647: hypothetical protein [K05704; EC 2.7.10.2]
  LOTGIDRAFT_213681: hypothetical protein [K05704; EC 2.7.10.2]
  LOTGIDRAFT_108011: hypothetical protein [K04513]
  LOTGIDRAFT_170072: hypothetical protein [K04513]
  LOTGIDRAFT_205687: hypothetical protein [K04513]
  LOTGIDRAFT_207113: hypothetical protein [K04513]
  LOTGIDRAFT_233776: hypothetical protein [K04513]
  LOTGIDRAFT_118856: hypothetical protein [K04393]
  LOTGIDRAFT_199128: hypothetical protein [K04393]
  LOTGIDRAFT_238030: hypothetical protein [K04393]
  LOTGIDRAFT_187185: hypothetical protein [K04392]
  LOTGIDRAFT_230301: hypothetical protein [K04392]
  LOTGIDRAFT_234838: hypothetical protein [K01116; EC 3.1.4.11]
  LOTGIDRAFT_197315: hypothetical protein [K07521]
  LOTGIDRAFT_232797: hypothetical protein [K06839]
  LOTGIDRAFT_141691: hypothetical protein [K07526]
  LOTGIDRAFT_185982: hypothetical protein [K03083; EC 2.7.11.26]
  LOTGIDRAFT_205205: hypothetical protein [K02105]
  LOTGIDRAFT_102569: hypothetical protein [K28621]
  LOTGIDRAFT_169157: hypothetical protein [K23612]
  LOTGIDRAFT_163457: hypothetical protein [K05734; EC 2.7.11.1]
  LOTGIDRAFT_124501: hypothetical protein [K12757]
  LOTGIDRAFT_164867: hypothetical protein [K12757]
  LOTGIDRAFT_190618: hypothetical protein [K12757]
  LOTGIDRAFT_230842: hypothetical protein [K12757]
  LOTGIDRAFT_215828: hypothetical protein [K12751]
  LOTGIDRAFT_187724: hypothetical protein [K05760]
  LOTGIDRAFT_231498: hypothetical protein [K07941]
  LOTGIDRAFT_171177: hypothetical protein [K25874]
  LOTGIDRAFT_106309: hypothetical protein [K13738]
  LOTGIDRAFT_234130: hypothetical protein [K05701]
  LOTGIDRAFT_130110: hypothetical protein [K19862]
  LOTGIDRAFT_218116: hypothetical protein [K17260]
  LOTGIDRAFT_193923: hypothetical protein [K18584]
  LOTGIDRAFT_167800: hypothetical protein [K05757]
  LOTGIDRAFT_220774: hypothetical protein [K05758]
  LOTGIDRAFT_196504: hypothetical protein [K05756]
  LOTGIDRAFT_204359: hypothetical protein [K05755]
  LOTGIDRAFT_172988: hypothetical protein [K05754]
  LOTGIDRAFT_158981: hypothetical protein [K06093]
  LOTGIDRAFT_124219: hypothetical protein [K06069; EC 2.7.11.13]
  LOTGIDRAFT_232969: hypothetical protein [K06103; EC 2.7.11.1]
  LOTGIDRAFT_152841: hypothetical protein [K03905]
  LOTGIDRAFT_218948: hypothetical protein [K04441; EC 2.7.11.24]
  LOTGIDRAFT_130390: hypothetical protein [K04440; EC 2.7.11.24]
  LOTGIDRAFT_231535: hypothetical protein [K04371; EC 2.7.11.24]
  LOTGIDRAFT_235177: hypothetical protein [K00907; EC 2.7.11.18]
  LOTGIDRAFT_189716: hypothetical protein [K05699]
  LOTGIDRAFT_233565: hypothetical protein [K20234]
  LOTGIDRAFT_179045: hypothetical protein [K00922; EC 2.7.1.153]
  LOTGIDRAFT_205708: hypothetical protein [K00922; EC 2.7.1.153]
  LOTGIDRAFT_230612: hypothetical protein [K02649]
  LOTGIDRAFT_196407: hypothetical protein [K04364]
  LOTGIDRAFT_111786: hypothetical protein [K06276; EC 2.7.11.1]
  LOTGIDRAFT_174238: hypothetical protein [K05719]
  LOTGIDRAFT_210615: hypothetical protein [K05702]
  LOTGIDRAFT_107273: hypothetical protein [K08018]
  LOTGIDRAFT_226838: hypothetical protein [K04353]
  LOTGIDRAFT_128794: hypothetical protein [K05695; EC 3.1.3.48]
  LOTGIDRAFT_169333: hypothetical protein [K07378]
  LOTGIDRAFT_91354: hypothetical protein [K07378]
  LOTGIDRAFT_91696: hypothetical protein [K20251]
  LOTGIDRAFT_122591: hypothetical protein [K20128]
  LOTGIDRAFT_158523: hypothetical protein [K06085]
  LOTGIDRAFT_102378: hypothetical protein [K05700]
  LOTGIDRAFT_216980: hypothetical protein [K16848]
  LOTGIDRAFT_166400: hypothetical protein [K06782]
  LOTGIDRAFT_193889: hypothetical protein [K28619]
  LOTGIDRAFT_159983: hypothetical protein [K05730]
  LOTGIDRAFT_132393: hypothetical protein [K04368; EC 2.7.12.2]
  LOTGIDRAFT_154170: hypothetical protein [K03175; EC 2.3.2.27]
  LOTGIDRAFT_208992: hypothetical protein [K03175; EC 2.3.2.27]

This pathway is IgSF CAM signaling - Lottia gigantea (owl limpet).
KEGG pathway lgi04517
